Organism: Aspergillus candidus. Proteins placed by automatic annotation (unreviewed entries).

Member: nitrite reductase [NAD(P)H] (EC 1.7.1.4); nitrite reductase (NADH) (EC 1.7.1.15). Genes: BDW47DRAFT_108593 (A0A2I2F725)
  NH4(+) + 3 NAD(+) + 2 H2O = nitrite + 3 NADH + 5 H(+) [RHEA:24628]
  NH4(+) + 3 NADP(+) + 2 H2O = nitrite + 3 NADPH + 5 H(+) [RHEA:24632]

Pathway: nitrate reduction (assimilation) (nitrogen metabolism) in Aspergillus candidus.
